A KEGG organism pathway
Organism: Mucilaginibacter ginkgonis (Prokaryotes > Bacteria > Bacteroidota > Mucilaginibacter)
Projected from a reference pathway through KEGG orthologs, so not all of it need apply to this organism.

[Reactions]
* L-Tyrosine <=> 3-(4-Hydroxyphenyl)pyruvate. L-Tyrosine + 2-Oxoglutarate <=> 3-(4-Hydroxyphenyl)pyruvate + L-Glutamate (R00734, EC 2.6.1.1, 2.6.1.9). Catalysed by aspartate aminotransferase: GO620_003250, GO620_007595, GO620_015060; histidinol-phosphate aminotransferase: hisC (GO620_006170).
* 3-(4-Hydroxyphenyl)pyruvate => Homogentisate. 3-(4-Hydroxyphenyl)pyruvate + Oxygen <=> Homogentisate + CO2 (R02521, EC 1.13.11.27). Catalysed by 4-hydroxyphenylpyruvate dioxygenase: hppD (GO620_003435).
* Homogentisate => 4-Maleylacetoacetate. Homogentisate + Oxygen <=> 4-Maleylacetoacetate (R02519, EC 1.13.11.5). Catalysed by homogentisate 1,2-dioxygenase: GO620_003430.
* 3,4-Dihydroxyphenylethyleneglycol <=> 3,4-Dihydroxymandelaldehyde. 3,4-Dihydroxyphenylethyleneglycol + NAD+ <=> 3,4-Dihydroxymandelaldehyde + NADH + H+ (R04880, EC 1.1.1.1). Catalysed by S-(hydroxymethyl)glutathione dehydrogenase / alcohol dehydrogenase: GO620_014820.

The pathway described above: Tyrosine metabolism - Mucilaginibacter ginkgonis
KEGG pathway mgik00350
Class: Metabolism > Amino acid metabolism
